Formaldehyde degradation in Caulifigura coniformis

Class: One-carbon metabolism. Proteins placed by automatic annotation (unreviewed entries).

Sub-pathway: formate from formaldehyde (H(4)MPT route)
Step 3 of 5: methenyltetrahydromethanopterin cyclohydrolase (EC 3.5.4.27). Genes: mch (Pan44_15750, A0A517SBQ6)
  5,10-methenyl-5,6,7,8-tetrahydromethanopterin + H2O = N(5)-formyl-5,6,7,8-tetrahydromethanopterin + H(+) [RHEA:19053]
Step 4 of 5: formylmethanofuran--tetrahydromethanopterin N-formyltransferase (EC 2.3.1.101). Genes: fhcD_2 (Pan44_22860, A0A517SDQ9)
  N-formylmethanofuran + 5,6,7,8-tetrahydromethanopterin + H(+) = N(5)-formyl-5,6,7,8-tetrahydromethanopterin + methanofuran [RHEA:18061]
